Biosynthesis of various plant secondary metabolites - Bradyrhizobium betae
KEGG pathway bbet00999
Organism: Bradyrhizobium betae (Prokaryotes > Bacteria > Alphaproteobacteria > Bradyrhizobium)
Genes are placed on KEGG's reference pathway by orthology. The organism may not use every step.
Class: Metabolism > Biosynthesis of other secondary metabolites

[Reactions]
  L-Methionine => S-Adenosyl-L-methionine. Orthophosphate + Diphosphate + S-Adenosyl-L-methionine <=> ATP + L-Methionine + H2O (R00177, EC 2.5.1.6). Catalysed by S-adenosylmethionine synthetase: F8237_26595.
  cis-beta-D-Glucosyl-2-hydroxycinnamate => cis-2-Hydroxycinnamate. cis-beta-D-Glucosyl-2-hydroxycinnamate + H2O <=> cis-2-Hydroxycinnamate + D-Glucose (R04998, EC 3.2.1.21). Catalysed by beta-glucosidase: F8237_25460.
  3-Dehydroshikimate => 3,5-Dehydroshikimate. 3-Dehydroshikimate + NADP+ <=> 3,5-Dehydroshikimate + NADPH + H+ (R12885, EC 1.1.1.25). Catalysed by shikimate dehydrogenase: F8237_09705.
